# Histidine metabolism - Yersinia aleksiciae
KEGG pathway yak00340
Organism: Yersinia aleksiciae (Prokaryotes > Bacteria > Enterobacteria > Yersinia)
Projected from a reference pathway through KEGG orthologs, so not all of it need apply to this organism.
Class: Metabolism > Amino acid metabolism

[Histidine biosynthesis, PRPP => histidine (module M00026, complete in this genome)]
1) 5-Phospho-alpha-D-ribose 1-diphosphate <=> 1-(5-Phospho-D-ribosyl)-ATP. 1-(5-Phospho-D-ribosyl)-ATP + Diphosphate <=> ATP + 5-Phospho-alpha-D-ribose 1-diphosphate (R01071, EC 2.4.2.17). Catalysed by ATP phosphoribosyltransferase: hisG (ACZ76_01835).
2) 1-(5-Phospho-D-ribosyl)-ATP => Phosphoribosyl-AMP. 1-(5-Phospho-D-ribosyl)-ATP + H2O <=> Phosphoribosyl-AMP + Diphosphate (R04035, EC 3.6.1.31). Catalysed by phosphoribosyl-AMP cyclohydrolase / phosphoribosyl-ATP pyrophosphohydrolase: ACZ76_01870.
3) Phosphoribosyl-AMP => 5-(5-Phospho-D-ribosylaminoformimino)-1-(5-phosphoribosyl)-imidazole-4-carboxamide. Phosphoribosyl-AMP + H2O <=> 5-(5-Phospho-D-ribosylaminoformimino)-1-(5-phosphoribosyl)-imidazole-4-carboxamide (R04037, EC 3.5.4.19). Catalysed by phosphoribosyl-AMP cyclohydrolase / phosphoribosyl-ATP pyrophosphohydrolase: ACZ76_01870.
4) 5-(5-Phospho-D-ribosylaminoformimino)-1-(5-phosphoribosyl)-imidazole-4-carboxamide <=> N-(5'-Phospho-D-1'-ribulosylformimino)-5-amino-1-(5''-phospho-D-ribosyl)-4-imidazolecarboxamide (R04640, EC 5.3.1.16). Catalysed by phosphoribosylformimino-5-aminoimidazole carboxamide ribotide isomerase: ACZ76_01860.
5) N-(5'-Phospho-D-1'-ribulosylformimino)-5-amino-1-(5''-phospho-D-ribosyl)-4-imidazolecarboxamide => D-erythro-1-(Imidazol-4-yl)glycerol 3-phosphate. N-(5'-Phospho-D-1'-ribulosylformimino)-5-amino-1-(5''-phospho-D-ribosyl)-4-imidazolecarboxamide + L-Glutamine <=> D-erythro-1-(Imidazol-4-yl)glycerol 3-phosphate + 1-(5'-Phosphoribosyl)-5-amino-4-imidazolecarboxamide + L-Glutamate (R04558, EC 4.3.2.10). Catalysed by imidazole glycerol-phosphate synthase subunit HisF: ACZ76_01865; imidazole glycerol-phosphate synthase subunit HisH: hisH (ACZ76_01855).
6) D-erythro-1-(Imidazol-4-yl)glycerol 3-phosphate => 3-(Imidazol-4-yl)-2-oxopropyl phosphate. D-erythro-1-(Imidazol-4-yl)glycerol 3-phosphate <=> 3-(Imidazol-4-yl)-2-oxopropyl phosphate + H2O (R03457, EC 4.2.1.19). Catalysed by imidazoleglycerol-phosphate dehydratase / histidinol-phosphatase: ACZ76_01850.
7) 3-(Imidazol-4-yl)-2-oxopropyl phosphate <=> L-Histidinol phosphate. L-Histidinol phosphate + 2-Oxoglutarate <=> 3-(Imidazol-4-yl)-2-oxopropyl phosphate + L-Glutamate (R03243, EC 2.6.1.9). Catalysed by histidinol-phosphate aminotransferase: ACZ76_01845.
8) L-Histidinol phosphate => L-Histidinol. L-Histidinol phosphate + H2O <=> L-Histidinol + Orthophosphate (R03013, EC 3.1.3.15). Catalysed by imidazoleglycerol-phosphate dehydratase / histidinol-phosphatase: ACZ76_01850.
9) L-Histidinol => L-Histidinal. L-Histidinol + NAD+ <=> L-Histidinal + NADH + H+ (R03012, EC 1.1.1.23). Catalysed by histidinol dehydrogenase: hisD (ACZ76_01840).
10) L-Histidinal => L-Histidine. L-Histidinal + H2O + NAD+ <=> L-Histidine + NADH + H+ (R01163, EC 1.1.1.23). Catalysed by histidinol dehydrogenase: hisD.

[Histidine degradation, histidine => N-formiminoglutamate => glutamate (module M00045, complete in this genome)]
1) L-Histidine => Urocanate. L-Histidine <=> Urocanate + Ammonia (R01168, EC 4.3.1.3). Catalysed by histidine ammonia-lyase: ACZ76_09345.
2) Urocanate => 4-Imidazolone-5-propanoate. 4-Imidazolone-5-propanoate <=> Urocanate + H2O (R02914, EC 4.2.1.49). Catalysed by urocanate hydratase: ACZ76_09340.
3) 4-Imidazolone-5-propanoate => N-Formimino-L-glutamate. 4-Imidazolone-5-propanoate + H2O <=> N-Formimino-L-glutamate (R02288, EC 3.5.2.7). Catalysed by imidazolonepropionase: ACZ76_17705.
4) N-Formimino-L-glutamate => N-Formyl-L-glutamate. N-Formimino-L-glutamate + H2O <=> N-Formyl-L-glutamate + Ammonia (R02286, EC 3.5.3.13). Catalysed by formimidoylglutamate deiminase: ACZ76_17715.
5) N-Formyl-L-glutamate => L-Glutamate. N-Formyl-L-glutamate + H2O <=> Formate + L-Glutamate (R00525, EC 3.5.1.68). Catalysed by N-formylglutamate deformylase: ACZ76_17700.

[Modules complete in this genome]
  Histidine biosynthesis, PRPP => histidine (M00026)
  Histidine degradation, histidine => N-formiminoglutamate => glutamate (M00045)
